Organism: Camellia sinensis. Proteins placed by automatic annotation (unreviewed entries).

Member: tRNA(Phe) 7-[(3-amino-3-carboxypropyl)-4-demethylwyosine(37)-N(4)]-methyltransferase (EC 2.1.1.282); tRNA(Phe) (4-demethylwyosine(37)-C(7)) aminocarboxypropyltransferase (EC 2.5.1.114). Genes: HYC85_001764 (A0A7J7I6W9)
  4-demethyl-7-[(3S)-3-amino-3-carboxypropyl]wyosine(37) in tRNA(Phe) + S-adenosyl-L-methionine = 7-[(3S)-3-amino-3-carboxypropyl]wyosine(37) in tRNA(Phe) + S-adenosyl-L-homocysteine + H(+) [RHEA:36635]
  4-demethylwyosine(37) in tRNA(Phe) + S-adenosyl-L-methionine = 4-demethyl-7-[(3S)-3-amino-3-carboxypropyl]wyosine(37) in tRNA(Phe) + S-methyl-5'-thioadenosine + H(+) [RHEA:36355]
Other members. Genes: HYC85_008660 (A0A7J7HUQ4)

Pathway: wybutosine-tRNA(Phe) biosynthesis (trna modification) in Camellia sinensis.
